Tetrahydrofolate biosynthesis in Candidatus Sedimenticola endophacoides

Class: Cofactor biosynthesis. Proteins placed by automatic annotation (unreviewed entries).

Sub-pathway: 2-amino-4-hydroxy-6-hydroxymethyl-7,8-dihydropteridine diphosphate from 7,8-dihydroneopterin triphosphate
Step 3 of 4: dihydroneopterin aldolase (EC 4.1.2.25); 7,8-dihydroneopterin epimerase (EC 5.1.99.8). Genes: B0D84_05395 (A0A657PMW4)
  7,8-dihydroneopterin = 6-hydroxymethyl-7,8-dihydropterin + glycolaldehyde [RHEA:10540]
  7,8-dihydroneopterin = 7,8-dihydromonapterin [RHEA:45328]

Sub-pathway: 7,8-dihydrofolate from 2-amino-4-hydroxy-6-hydroxymethyl-7,8-dihydropteridine diphosphate and 4-aminobenzoate
Step 2 of 2: tetrahydrofolate synthase (EC 6.3.2.17); dihydrofolate synthase (EC 6.3.2.12). Genes: B0D84_00320 (A0A657PQG3)
  (6S)-5,6,7,8-tetrahydrofolyl-(gamma-L-Glu)(n) + L-glutamate + ATP = (6S)-5,6,7,8-tetrahydrofolyl-(gamma-L-Glu)(n+1) + ADP + phosphate + H(+) [RHEA:10580]
  7,8-dihydropteroate + L-glutamate + ATP = 7,8-dihydrofolate + ADP + phosphate + H(+) [RHEA:23584]
  (6R)-5,10-methylenetetrahydrofolyl-(gamma-L-Glu)(n) + L-glutamate + ATP = (6R)-5,10-methylenetetrahydrofolyl-(gamma-L-Glu)(n+1) + ADP + phosphate + H(+) [RHEA:51912]
  10-formyltetrahydrofolyl-(gamma-L-Glu)(n) + L-glutamate + ATP = 10-formyltetrahydrofolyl-(gamma-L-Glu)(n+1) + ADP + phosphate + H(+) [RHEA:51904]

Not placed at a step:
Other members. Genes: B0D84_03970 (A0A657PNQ6), B0D84_05390 (A0A657Q7S4)
